Pathway: Aminoacyl-tRNA biosynthesis - Mediterraneibacter flintii 13CB18C
KEGG pathway mfln00970
Organism: Mediterraneibacter flintii 13CB18C
Derived from the reference map by orthology, which does not show that the pathway is active here.
Only part of this genome's gene assignments is listed here.
Class: Genetic Information Processing > Translation

## Reactions
- L-Asparagine => L-Asparaginyl-tRNA(Asn). ATP + L-Asparagine + tRNA(Asn) <=> AMP + Diphosphate + L-Asparaginyl-tRNA(Asn) (R03648, EC 6.1.1.22). Catalysed by asparaginyl-tRNA synthetase: asnS (Meflin_36080).
- L-Serine => L-Seryl-tRNA(Ser). ATP + L-Serine + tRNA(Ser) <=> AMP + Diphosphate + L-Seryl-tRNA(Ser) (R03662, EC 6.1.1.11). Catalysed by seryl-tRNA synthetase: serS (Meflin_00730).
- L-Glutamate => L-Glutamyl-tRNA(Glu). tRNA(Glu) + L-Glutamate + ATP <=> L-Glutamyl-tRNA(Glu) + Diphosphate + AMP (R05578, EC 6.1.1.17). Catalysed by glutamyl-tRNA synthetase: gltX (Meflin_21080).
- L-Serine => L-Seryl-tRNA(Sec). ATP + L-Serine + tRNA(Sec) <=> AMP + Diphosphate + L-Seryl-tRNA(Sec) (R08218, EC 6.1.1.11). Catalysed by seryl-tRNA synthetase: serS.
